# Maturity onset diabetes of the young - Microtus oregoni (creeping vole)
KEGG pathway morg04950
Organism: Microtus oregoni (creeping vole) (Eukaryotes > Animals > Mammals > Rodents)
The steps and any description are KEGG's general ones. This genome's genes are matched to them by orthology.
Class: Human Diseases > Endocrine and metabolic disease

[Interactions and regulation (reference wiring, genes placed by orthology)]
* Hhex acts indirectly on Pdx1.
* Pdx1 induces expression of Nr5a2.
* Mnx1 acts indirectly on Pdx1.
* Onecut1 induces expression of Pdx1.
* Onecut1 induces expression of Hnf1b and Neurog3.
* Neurog3 induces expression of Nkx2-2, Pax6, Pax4 and Neurod1.
* Nkx2-2 acts indirectly on Nkx6-1.
* Hes1 inhibits Neurog3.
* Foxa2 induces expression of Pdx1.
* Pdx1 induces expression of Nkx6-1 and Hnf4a.
* Hnf4a induces expression of Pklr and Slc2a2.
* Mafa induces expression of Pdx1 and Ins.
* Pax6 induces expression of Pdx1, Iapp, Gck and Ins.
* Hnf1a induces expression of Hnf4a, Hnf4g and Foxa3.
* Nkx2-2 induces expression of Ins, Gck and Iapp.
* Neurod1 induces expression of Ins, Gck and Iapp.

[Genes]
* Ins (121457317): insulin [K04526]
* Hes1 (121445176): transcription factor HES-1 [K06054]
* Hnf4a (121460065): hepatocyte nuclear factor 4-alpha isoform X1 [K07292]
* Slc2a2 (121452876): MFS transporter, SP family, solute carrier family 2 (facilitated glucose transporter), member 2 [K07593]
* Pdx1 (121465174): pancreas/duodenum homeobox protein 1 [K07594]
* Mafa (121461271): transcription factor MafA [K07595]
* Hhex (121454327): hematopoietically-expressed homeobox protein HHEX [K08024]
* Mnx1 (121440058): motor neuron and pancreas homeobox protein 1 [K08025]
* Onecut1 (121465930): hepatocyte nuclear factor 6 isoform X1 [K08026]
* Nr5a2 (121446071): nuclear receptor subfamily 5 group A member 2 isoform X1 [K08027]
* Neurog3 (121450829): neurogenin-3 [K08028]
* Nkx2-2 (121460313): homeobox protein Nkx-2.2 isoform X1 [K08029]
* Nkx6-1 (121440991): homeobox protein Nkx-6.1 [K08030]
* Pax6 (121465744): paired box protein Pax-6 isoform X1 [K08031]
* Pax4 (121463277): paired box protein Pax-4 [K08032]
* Neurod1 (121439244): neurogenic differentiation factor 1 [K08033]
* Hnf1b (121456848): hepatocyte nuclear factor 1-beta isoform X1 [K08034]
* Foxa2 (121460218): hepatocyte nuclear factor 3-beta isoform X1 [K08035]
* Hnf1a (121444621): hepatocyte nuclear factor 1-alpha [K08036]
* Hnf4g (121458322): hepatocyte nuclear factor 4-gamma isoform X1 [K08037]
* Foxa3 (121449510): hepatocyte nuclear factor 3-gamma [K08038]
* Iapp (121440271): islet amyloid polypeptide [K08039]
* Bhlha15 (121465131): class A basic helix-loop-helix protein 15 [K08040]
* Pklr (121450778): pyruvate kinase PKLR [K12406; EC 2.7.1.40]
* Gck (121459576): hexokinase-4 isoform X1 [K12407; EC 2.7.1.2]
* Rfx6 (121449988): DNA-binding protein RFX6 [K19521]
